Glycerophospholipid metabolism in Pontibacter indicus LP100
Subsystem of EMBL GEMs Pontibacter indicus LP100, a genome-scale metabolic model of Pontibacter indicus LP100. It holds 124 reactions and 14 genes.
The model file names no subsystems; reactions are grouped by the subsystem or pathway that their identifiers have in BiGG, VMH, KEGG or MetaCyc, so a group may be only a fragment of its pathway.

1. Acyl-(acyl carrier protein):phosphate acyltransferase (C12:0)
   Dodecanoyl-ACP (n-C12:0ACP) + H+ + Phosphate => Acyl carrier protein + Dodecanoly-phosphate (n-C12:0)  (cytosol)
   Genes: WP_076666521.1

2. Acyl-phosphate:glycerol-3-phosphate acyltransferase (C12:0)
   Dodecanoly-phosphate (n-C12:0) + Glycerol 3-phosphate => 1-dodecanoyl-sn-glycerol 3-phosphate + H+ + Phosphate  (cytosol)
   Genes: WP_076672234.1

3. 1-tetradecanoyl-sn-glycerol 3-phosphate O-acyltransferase (n-C12:0), EC 2.3.1.51
   1-dodecanoyl-sn-glycerol 3-phosphate + Dodecanoyl-ACP (n-C12:0ACP) => Acyl carrier protein + 1,2-didodecanoyl-sn-glycerol 3-phosphate  (cytosol)
   Genes: WP_076669624.1

4. CDP-diacylglycerol synthetase (n-C12:0), EC 2.7.7.41
   CTP + H+ + 1,2-didodecanoyl-sn-glycerol 3-phosphate => CDP-1,2-didodecanoylglycerol + Diphosphate  (cytosol)
   Genes: WP_076669119.1 or WP_083704230.1

5. Phosphatidylglycerol synthase (n-C12:0), EC 2.7.8.5
   CDP-1,2-didodecanoylglycerol + Glycerol 3-phosphate => CMP + H+ + Phosphatidylglycerophosphate (didodecanoyl, n-C12:0)  (cytosol)

6. Phosphatidylglycerol phosphate phosphatase (n-C14:0), EC 3.1.3.27
   H2O + Phosphatidylglycerophosphate (didodecanoyl, n-C12:0) => Phosphatidylglycerol (didodecanoyl, n-C12:0) + Phosphate  (cytosol)

7. Phosphatidylserine syntase (n-C12:0), EC 2.7.8.8
   CDP-1,2-didodecanoylglycerol + L-Serine => CMP + H+ + Phosphatidylserine (didodecanoyl, n-C12:0)  (cytosol)
   Genes: WP_076672469.1

8. Phosphatidylserine decarboxylase (n-C12:0), EC 4.1.1.65
   H+ + Phosphatidylserine (didodecanoyl, n-C12:0) => CO2 + Phosphatidylethanolamine (didodecanoyl, n-C12:0)  (cytosol)
   Genes: WP_076668683.1

9. Phosphatidate phosphatase (n-C12:0)
   H2O + 1,2-didodecanoyl-sn-glycerol 3-phosphate => 1,2-Diacyl-sn-glycerol (didodecanoyl, n-C12:0) + Phosphate  (cytosol)

10. Diacylglycerol kinase (n-C12:0)
   1,2-Diacyl-sn-glycerol (didodecanoyl, n-C12:0) + ATP => ADP + H+ + 1,2-didodecanoyl-sn-glycerol 3-phosphate  (cytosol)
   Genes: WP_076668367.1

11. Acylphosphatase (C12:0)
   Dodecanoly-phosphate (n-C12:0) + H2O => Dodecanoate (n-C12:0) + 2 H+ + Phosphate  (cytosol)
   Genes: WP_076670151.1

12. Acyl-(acyl carrier protein):phosphate acyltransferase (C14:0)
   H+ + Myristoyl-ACP (n-C14:0ACP) + Phosphate => Acyl carrier protein + Tetradecanoyl-phosphate (n-C14:0)  (cytosol)
   Genes: WP_076666521.1

13. Acyl-phosphate:glycerol-3-phosphate acyltransferase (C14:0)
   Glycerol 3-phosphate + Tetradecanoyl-phosphate (n-C14:0) => 1-tetradecanoyl-sn-glycerol 3-phosphate + H+ + Phosphate  (cytosol)
   Genes: WP_076672234.1

14. 1-tetradecanoyl-sn-glycerol 3-phosphate O-acyltransferase (n-C14:0), EC 2.3.1.51
   1-tetradecanoyl-sn-glycerol 3-phosphate + Myristoyl-ACP (n-C14:0ACP) => Acyl carrier protein + 1,2-ditetradecanoyl-sn-glycerol 3-phosphate  (cytosol)

15. CDP-diacylglycerol synthetase (n-C14:0), EC 2.7.7.41
   CTP + H+ + 1,2-ditetradecanoyl-sn-glycerol 3-phosphate => CDP-1,2-ditetradecanoylglycerol + Diphosphate  (cytosol)
   Genes: WP_076669119.1 or WP_083704230.1

16. Phosphatidylglycerol synthase (n-C14:0)
   CDP-1,2-ditetradecanoylglycerol + Glycerol 3-phosphate => CMP + H+ + Phosphatidylglycerophosphate (ditetradecanoyl, n-C14:0)  (cytosol)

17. Phosphatidylglycerol phosphate phosphatase (n-C14:0)
   H2O + Phosphatidylglycerophosphate (ditetradecanoyl, n-C14:0) => Phosphatidylglycerol (ditetradecanoyl, n-C14:0) + Phosphate  (cytosol)

18. Phosphatidylserine syntase (n-C14:0)
   CDP-1,2-ditetradecanoylglycerol + L-Serine => CMP + H+ + Phosphatidylserine (ditetradecanoyl, n-C14:0)  (cytosol)
   Genes: WP_076672469.1

19. Phosphatidylserine decarboxylase (n-C14:0)
   H+ + Phosphatidylserine (ditetradecanoyl, n-C14:0) => CO2 + Phosphatidylethanolamine (ditetradecanoyl, n-C14:0)  (cytosol)
   Genes: WP_076668683.1

20. Phosphatidate phosphatase (n-C14:0)
   H2O + 1,2-ditetradecanoyl-sn-glycerol 3-phosphate => 1,2-Diacyl-sn-glycerol (ditetradecanoyl, n-C14:0) + Phosphate  (cytosol)

21. Diacylglycerol kinase (n-C14:0)
   1,2-Diacyl-sn-glycerol (ditetradecanoyl, n-C14:0) + ATP => ADP + H+ + 1,2-ditetradecanoyl-sn-glycerol 3-phosphate  (cytosol)
   Genes: WP_076668367.1

22. Acylphosphatase (C14:0)
   H2O + Tetradecanoyl-phosphate (n-C14:0) => 2 H+ + Phosphate + Tetradecanoate (n-C14:0)  (cytosol)
   Genes: WP_076670151.1

23. Acyl-(acyl carrier protein):phosphate acyltransferase (C14:1)
   H+ + Phosphate + Cis-tetradec-7-enoyl-[acyl-carrier protein] (n-C14:1) => Acyl carrier protein + Tetradecanoyl-phosphate (n-C14:1)  (cytosol)
   Genes: WP_076666521.1

24. Acyl-phosphate:glycerol-3-phosphate acyltransferase (C14:1)
   Glycerol 3-phosphate + Tetradecanoyl-phosphate (n-C14:1) => 1-tetradec-7-enoyl-sn-glycerol 3-phosphate + H+ + Phosphate  (cytosol)
   Genes: WP_076672234.1

25. 1-tetradec-7-enoyl-sn-glycerol 3-phosphate O-acyltransferase (n-C14:1), EC 2.3.1.51
   1-tetradec-7-enoyl-sn-glycerol 3-phosphate + Cis-tetradec-7-enoyl-[acyl-carrier protein] (n-C14:1) => Acyl carrier protein + 1,2-ditetradec-7-enoyl-sn-glycerol 3-phosphate  (cytosol)

26. CDP-diacylglycerol synthetase (n-C14:1), EC 2.7.7.41
   CTP + H+ + 1,2-ditetradec-7-enoyl-sn-glycerol 3-phosphate => CDP-1,2-ditetradec-7-enoylglycerol + Diphosphate  (cytosol)
   Genes: WP_083704230.1

27. Phosphatidylserine syntase (n-C14:1)
   CDP-1,2-ditetradec-7-enoylglycerol + L-Serine => CMP + H+ + Phosphatidylserine (ditetradec-7-enoyl, n-C14:1)  (cytosol)

28. Phosphatidylserine decarboxylase (n-C14:1)
   H+ + Phosphatidylserine (ditetradec-7-enoyl, n-C14:1) => CO2 + Phosphatidylethanolamine (ditetradec-7-enoyl, n-C14:1)  (cytosol)
   Genes: WP_076668683.1

29. Acylphosphatase (C14:1)
   H2O + Tetradecanoyl-phosphate (n-C14:1) => 2 H+ + Phosphate + Tetradecenoate (n-C14:1)  (cytosol)
   Genes: WP_076670151.1

30. 2-acyl-glycerophospho-glycerol acyltransferase (n-C14:1)
   2-Acyl-sn-glycero-3-phosphoglycerol (n-C14:1) + ATP + Tetradecenoate (n-C14:1) => AMP + Phosphatidylglycerol (ditetradec-7-enoyl, n-C14:1) + Diphosphate  (cytosol)

31. Acyl-(acyl carrier protein):phosphate acyltransferase (C16:0)
   H+ + Palmitoyl-ACP (n-C16:0ACP) + Phosphate => Acyl carrier protein + Hexadecanoyl-phosphate (n-C16:0)  (cytosol)
   Genes: WP_076666521.1

32. Acyl-phosphate:glycerol-3-phosphate acyltransferase (C16:0)
   Glycerol 3-phosphate + Hexadecanoyl-phosphate (n-C16:0) => 1-hexadecanoyl-sn-glycerol 3-phosphate + H+ + Phosphate  (cytosol)
   Genes: WP_076672234.1

33. 1-hexadecanoyl-sn-glycerol 3-phosphate O-acyltransferase (n-C16:0), EC 2.3.1.51
   1-hexadecanoyl-sn-glycerol 3-phosphate + Palmitoyl-ACP (n-C16:0ACP) => Acyl carrier protein + 1,2-dihexadecanoyl-sn-glycerol 3-phosphate  (cytosol)
   Genes: WP_076669624.1

34. CDP-diacylglycerol synthetase (n-C16:0), EC 2.7.7.41
   CTP + H+ + 1,2-dihexadecanoyl-sn-glycerol 3-phosphate => CDP-1,2-dihexadecanoylglycerol + Diphosphate  (cytosol)
   Genes: WP_076669119.1 or WP_083704230.1

35. CDPPT160
   CDP-1,2-dihexadecanoylglycerol + Myo-Inositol => CMP + H+ + Phosphatidyl 1D myo inositol  (cytosol)

36. Phosphatidylglycerol synthase (n-C16:0), EC 2.7.8.5
   CDP-1,2-dihexadecanoylglycerol + Glycerol 3-phosphate => CMP + H+ + Phosphatidylglycerophosphate (dihexadecanoyl, n-C16:0)  (cytosol)

37. Phosphatidylglycerol phosphate phosphatase (n-C16:0), EC 3.1.3.27
   H2O + Phosphatidylglycerophosphate (dihexadecanoyl, n-C16:0) => Phosphatidylglycerol (dihexadecanoyl, n-C16:0) + Phosphate  (cytosol)

38. Phosphatidylserine syntase (n-C16:0), EC 2.7.8.8
   CDP-1,2-dihexadecanoylglycerol + L-Serine => CMP + H+ + Phosphatidylserine (dihexadecanoyl, n-C16:0)  (cytosol)
   Genes: WP_076672469.1

39. Phosphatidylserine decarboxylase (n-C16:0), EC 4.1.1.65
   H+ + Phosphatidylserine (dihexadecanoyl, n-C16:0) => CO2 + Phosphatidylethanolamine (dihexadecanoyl, n-C16:0)  (cytosol)
   Genes: WP_076668683.1

40. Acylphosphatase (C16:0)
   H2O + Hexadecanoyl-phosphate (n-C16:0) => 2 H+ + Hexadecanoate (n-C16:0) + Phosphate  (cytosol)
   Genes: WP_076670151.1

41. Acyl-(acyl carrier protein):phosphate acyltransferase (C16:1)
   H+ + Cis-hexadec-9-enoyl-[acyl-carrier protein] (n-C16:1) + Phosphate => Acyl carrier protein + Hexadecanoyl-phosphate (n-C16:1)  (cytosol)
   Genes: WP_076666521.1

42. Acyl-phosphate:glycerol-3-phosphate acyltransferase (C16:1)
   Glycerol 3-phosphate + Hexadecanoyl-phosphate (n-C16:1) => 1-hexadec-9-enoyl-sn-glycerol 3-phosphate + H+ + Phosphate  (cytosol)
   Genes: WP_076672234.1

43. 1-hexadec-7-enoyl-sn-glycerol 3-phosphate O-acyltransferase (n-C16:1), EC 2.3.1.51
   1-hexadec-9-enoyl-sn-glycerol 3-phosphate + Cis-hexadec-9-enoyl-[acyl-carrier protein] (n-C16:1) => Acyl carrier protein + 1,2-dihexadec-9-enoyl-sn-glycerol 3-phosphate  (cytosol)
   Genes: WP_076669624.1

44. CDP-diacylglycerol synthetase (n-C16:1), EC 2.7.7.41
   CTP + H+ + 1,2-dihexadec-9-enoyl-sn-glycerol 3-phosphate => CDP-1,2-dihexadec-9-enoylglycerol + Diphosphate  (cytosol)
   Genes: WP_076669119.1 or WP_083704230.1

45. Phosphatidylglycerol synthase (n-C16:1), EC 2.7.8.5
   CDP-1,2-dihexadec-9-enoylglycerol + Glycerol 3-phosphate => CMP + H+ + Phosphatidylglycerophosphate (dihexadec-9-enoyl, n-C16:1)  (cytosol)

46. Phosphatidylserine syntase (n-C16:1), EC 2.7.8.8
   CDP-1,2-dihexadec-9-enoylglycerol + L-Serine => CMP + H+ + Phosphatidylserine (dihexadec-9-enoyl, n-C16:1)  (cytosol)
   Genes: WP_076672469.1

47. Phosphatidylserine decarboxylase (n-C16:1), EC 4.1.1.65
   H+ + Phosphatidylserine (dihexadec-9-enoyl, n-C16:1) => CO2 + Phosphatidylethanolamine (dihexadec-9enoyl, n-C16:1)  (cytosol)
   Genes: WP_076668683.1

48. Acylphosphatase (C16:1)
   H2O + Hexadecanoyl-phosphate (n-C16:1) => 2 H+ + Hexadecenoate (n-C16:1) + Phosphate  (cytosol)
   Genes: WP_076670151.1

49. 2-acyl-glycerophospho-glycerol acyltransferase (n-C16:1)
   2-Acyl-sn-glycero-3-phosphoglycerol (n-C16:1) + ATP + Hexadecenoate (n-C16:1) => AMP + Phosphatidylglycerol (dihexadec-9-enoyl, n-C16:1) + Diphosphate  (cytosol)

50. Acyl-(acyl carrier protein):phosphate acyltransferase (C18:0)
   H+ + Octadecanoyl-ACP (n-C18:0ACP) + Phosphate => Acyl carrier protein + Octadecanoyl-phosphate (n-C18:0)  (cytosol)
   Genes: WP_076666521.1

51. Acyl-phosphate:glycerol-3-phosphate acyltransferase (C18:0)
   Glycerol 3-phosphate + Octadecanoyl-phosphate (n-C18:0) => 1-octadecanoyl-sn-glycerol 3-phosphate + H+ + Phosphate  (cytosol)
   Genes: WP_076672234.1

52. 1-octadecanoyl-sn-glycerol 3-phosphate O-acyltransferase (n-C18:0), EC 2.3.1.51
   1-octadecanoyl-sn-glycerol 3-phosphate + Octadecanoyl-ACP (n-C18:0ACP) => Acyl carrier protein + 1,2-dioctadecanoyl-sn-glycerol 3-phosphate  (cytosol)
   Genes: WP_076669624.1

53. CDP-diacylglycerol synthetase (n-C18:0), EC 2.7.7.41
   CTP + H+ + 1,2-dioctadecanoyl-sn-glycerol 3-phosphate => CDP-1,2-dioctadecanoylglycerol + Diphosphate  (cytosol)
   Genes: WP_076669119.1 or WP_083704230.1

54. Phosphatidylglycerol synthase (n-C18:0), EC 2.7.8.5
   CDP-1,2-dioctadecanoylglycerol + Glycerol 3-phosphate => CMP + H+ + Phosphatidylglycerophosphate (dioctadecanoyl, n-C18:0)  (cytosol)

55. Phosphatidylglycerol phosphate phosphatase (n-C18:0), EC 3.1.3.27
   H2O + Phosphatidylglycerophosphate (dioctadecanoyl, n-C18:0) => Phosphatidylglycerol (dioctadecanoyl, n-C18:0) + Phosphate  (cytosol)

56. Phosphatidylserine syntase (n-C18:0), EC 2.7.8.8
   CDP-1,2-dioctadecanoylglycerol + L-Serine => CMP + H+ + Phosphatidylserine (dioctadecanoyl, n-C18:0)  (cytosol)
   Genes: WP_076672469.1

57. Phosphatidylserine decarboxylase (n-C18:0), EC 4.1.1.65
   H+ + Phosphatidylserine (dioctadecanoyl, n-C18:0) => CO2 + Phosphatidylethanolamine (dioctadecanoyl, n-C18:0)  (cytosol)
   Genes: WP_076668683.1

58. Phosphatidate phosphatase (n-C18:0)
   H2O + 1,2-dioctadecanoyl-sn-glycerol 3-phosphate => 1,2-Diacyl-sn-glycerol (dioctadecanoyl, n-C18:0) + Phosphate  (cytosol)

59. Diacylglycerol kinase (n-C18:0)
   1,2-Diacyl-sn-glycerol (dioctadecanoyl, n-C18:0) + ATP => ADP + H+ + 1,2-dioctadecanoyl-sn-glycerol 3-phosphate  (cytosol)
   Genes: WP_076668367.1

60. Acyl-(acyl carrier protein):phosphate acyltransferase (C18:1)
   H+ + Cis-octadec-11-enoyl-[acyl-carrier protein] (n-C18:1) + Phosphate => Acyl carrier protein + Octadecanoyl-phosphate (n-C18:1)  (cytosol)
   Genes: WP_076666521.1

61. Acyl-phosphate:glycerol-3-phosphate acyltransferase (C18:1)
   Glycerol 3-phosphate + Octadecanoyl-phosphate (n-C18:1) => 1-octadec-11-enoyl-sn-glycerol 3-phosphate + H+ + Phosphate  (cytosol)
   Genes: WP_076672234.1

62. 1-octadec-7-enoyl-sn-glycerol 3-phosphate O-acyltransferase (n-C18:1), EC 2.3.1.51
   1-octadec-11-enoyl-sn-glycerol 3-phosphate + Cis-octadec-11-enoyl-[acyl-carrier protein] (n-C18:1) => Acyl carrier protein + 1,2-dioctadec-11-enoyl-sn-glycerol 3-phosphate  (cytosol)
   Genes: WP_076669624.1

63. CDP-diacylglycerol synthetase (n-C18:1), EC 2.7.7.41
   CTP + H+ + 1,2-dioctadec-11-enoyl-sn-glycerol 3-phosphate => CDP-1,2-dioctadec-11-enoylglycerol + Diphosphate  (cytosol)
   Genes: WP_076669119.1 or WP_083704230.1

64. Phosphatidylglycerol synthase (n-C18:1), EC 2.7.8.5
   CDP-1,2-dioctadec-11-enoylglycerol + Glycerol 3-phosphate => CMP + H+ + Phosphatidylglycerophosphate (dioctadec-11-enoyl, n-C18:1)  (cytosol)

65. Phosphatidylglycerol phosphate phosphatase (n-C18:1), EC 3.1.3.27
   H2O + Phosphatidylglycerophosphate (dioctadec-11-enoyl, n-C18:1) => Phosphatidylglycerol (dioctadec-11-enoyl, n-C18:1) + Phosphate  (cytosol)

66. Phosphatidylserine syntase (n-C18:1), EC 2.7.8.8
   CDP-1,2-dioctadec-11-enoylglycerol + L-Serine => CMP + H+ + Phosphatidylserine (dioctadec-11-enoyl, n-C18:1)  (cytosol)
   Genes: WP_076672469.1

67. Phosphatidylserine decarboxylase (n-C18:1), EC 4.1.1.65
   H+ + Phosphatidylserine (dioctadec-11-enoyl, n-C18:1) => CO2 + Phosphatidylethanolamine (dioctadec-11-enoyl, n-C18:1)  (cytosol)
   Genes: WP_076668683.1

68. Diacylglycerol kinase (n-C14:1)
   1,2-Diacyl-sn-glycerol (ditetradec-7-enoyl, n-C14:1) + ATP => ADP + H+ + 1,2-ditetradec-7-enoyl-sn-glycerol 3-phosphate  (cytosol)
   Genes: WP_076668367.1

69. Diacylglycerol kinase (n-C16:0), EC 2.7.1.107
   1,2-Diacyl-sn-glycerol (dihexadecanoyl, n-C16:0) + ATP => ADP + H+ + 1,2-dihexadecanoyl-sn-glycerol 3-phosphate  (cytosol)
   Genes: WP_076668367.1

70. Glycerophosphodiester phosphodiesterase (Glycerophosphoglycerol), EC 3.1.4.46
   Glycerophosphoglycerol + H2O => Glycerol + Glycerol 3-phosphate + H+  (cytosol)
   Genes: WP_076666055.1 or WP_076671477.1

71. Glycerol-3-phosphate acyltransferase (C12:0), EC 2.3.1.15
   Dodecanoyl-ACP (n-C12:0ACP) + Glycerol 3-phosphate => 1-dodecanoyl-sn-glycerol 3-phosphate + Acyl carrier protein  (cytosol)
   Genes: WP_076666521.1

72. Glycerol-3-phosphate acyltransferase (C14:0), EC 2.3.1.15
   Glycerol 3-phosphate + Myristoyl-ACP (n-C14:0ACP) => 1-tetradecanoyl-sn-glycerol 3-phosphate + Acyl carrier protein  (cytosol)
   Genes: WP_076666521.1

73. Glycerol-3-phosphate acyltransferase (C16:0), EC 2.3.1.15
   Glycerol 3-phosphate + Palmitoyl-ACP (n-C16:0ACP) => 1-hexadecanoyl-sn-glycerol 3-phosphate + Acyl carrier protein  (cytosol)
   Genes: WP_076666521.1 or WP_076667085.1 or WP_076672234.1

74. Glycerol-3-phosphate acyltransferase (C16:1), EC 2.3.1.15
   Glycerol 3-phosphate + Cis-hexadec-9-enoyl-[acyl-carrier protein] (n-C16:1) => 1-hexadec-9-enoyl-sn-glycerol 3-phosphate + Acyl carrier protein  (cytosol)
   Genes: WP_076666521.1 or WP_076667085.1 or WP_076672234.1

75. Glycerol-3-phosphate acyltransferase (C18:0), EC 2.3.1.15
   Glycerol 3-phosphate + Octadecanoyl-ACP (n-C18:0ACP) => 1-octadecanoyl-sn-glycerol 3-phosphate + Acyl carrier protein  (cytosol)
   Genes: WP_076666521.1 or WP_076667085.1 or WP_076672234.1

76. Glycerol-3-phosphate acyltransferase (C18:1), EC 2.3.1.15
   Glycerol 3-phosphate + Cis-octadec-11-enoyl-[acyl-carrier protein] (n-C18:1) => 1-octadec-11-enoyl-sn-glycerol 3-phosphate + Acyl carrier protein  (cytosol)
   Genes: WP_076666521.1 or WP_076667085.1 or WP_076672234.1

77. Glycerol-3-phosphate dehydrogenase (NAD), EC 1.1.1.94
   Glycerol 3-phosphate + Nicotinamide adenine dinucleotide <=> Dihydroxyacetone phosphate + H+ + Nicotinamide adenine dinucleotide - reduced  (cytosol)
   Genes: WP_076666232.1

78. Lysophospholipase L2 (2-acylglycerophosphoethanolamine, n-C16:1)
   2-Acyl-sn-glycero-3-phosphoethanolamine (n-C16:1) + H2O => Sn-Glycero-3-phosphoethanolamine + H+ + Hexadecenoate (n-C16:1)  (cytosol)

79. Glycerophosphodiester phosphodiesterase (Glycerophosphoethanolamine), EC 3.1.4.46
   Sn-Glycero-3-phosphoethanolamine + H2O => Ethanolamine + Glycerol 3-phosphate + H+  (cytosol)
   Genes: WP_076666055.1 or WP_076671477.1

80. Phosphatidate phosphatase (periplasmic, n-C14:1)
   H2O + 1,2-ditetradec-7-enoyl-sn-glycerol 3-phosphate => 1,2-Diacyl-sn-glycerol (ditetradec-7-enoyl, n-C14:1) + Phosphate  (periplasm)

81. Phosphatidylglycerol phosphate phosphatase (periplasm, n-C16:1), EC 3.1.3.27
   H2O + Phosphatidylglycerophosphate (dihexadec-9-enoyl, n-C16:1) => Phosphatidylglycerol (dihexadec-9-enoyl, n-C16:1) + Phosphate  (periplasm)

82. Phospholipase A1 (phosphatidylglycerol, n-C16:1) (periplasm)
   H2O + Phosphatidylglycerol (dihexadec-9-enoyl, n-C16:1) => 2-Acyl-sn-glycero-3-phosphoglycerol (n-C16:1) + H+ + Hexadecenoate (n-C16:1)  (periplasm)

83. Phospholipase A2 (phosphatidylglycerol, n-C16:1) (periplasm)
   H2O + Phosphatidylglycerol (dihexadec-9-enoyl, n-C16:1) => 1-Acyl-sn-glycero-3-phosphoglycerol (n-C16:1) + H+ + Hexadecenoate (n-C16:1)  (periplasm)

84. Lysophospholipase L1 (2-acylglycerophosphoglycerol, n-C16:1) (periplasm)
   1-Acyl-sn-glycero-3-phosphoglycerol (n-C16:1) + H2O => Glycerophosphoglycerol + H+ + Hexadecenoate (n-C16:1)  (periplasm)
   Genes: WP_076666224.1

85. Phosphatidylglycerol phosphate phosphatase (periplasm, n-C18:1), EC 3.1.3.27
   H2O + Phosphatidylglycerophosphate (dioctadec-11-enoyl, n-C18:1) => Phosphatidylglycerol (dioctadec-11-enoyl, n-C18:1) + Phosphate  (periplasm)

86. Phospholipase A2 (phosphatidylglycerol, n-C18:1) (periplasm)
   H2O + Phosphatidylglycerol (dioctadec-11-enoyl, n-C18:1) => 1-Acyl-sn-glycero-3-phosphoglycerol (n-C18:1) + H+ + Octadecenoate (n-C18:1)  (periplasm)

87. Lysophospholipase L1 (2-acylglycerophosphoglycerol, n-C18:1) (periplasm)
   1-Acyl-sn-glycero-3-phosphoglycerol (n-C18:1) + H2O => Glycerophosphoglycerol + H+ + Octadecenoate (n-C18:1)  (periplasm)
   Genes: WP_076666224.1

88. Phospholipase A1 (phosphatidylethanolamine, n-C16:1) (periplasm)
   H2O + Phosphatidylethanolamine (dihexadec-9enoyl, n-C16:1) => 2-Acyl-sn-glycero-3-phosphoethanolamine (n-C16:1) + H+ + Hexadecenoate (n-C16:1)  (periplasm)

89. Phospholipase A1 (phosphatidylglycerol, n-C14:1) (periplasm)
   H2O + Phosphatidylglycerol (ditetradec-7-enoyl, n-C14:1) => 2-Acyl-sn-glycero-3-phosphoglycerol (n-C14:1) + H+ + Tetradecenoate (n-C14:1)  (periplasm)

90. Phospholipase A2 (phosphatidate, n-C12:0) (periplasm), EC 3.1.1.4
   H2O + 1,2-didodecanoyl-sn-glycerol 3-phosphate => 1-dodecanoyl-sn-glycerol 3-phosphate + Dodecanoate (n-C12:0) + H+  (periplasm)

91. Lysophospholipase L1 (2-acylglycerophosphotidate, n-C12:0) (periplasm), EC 3.1.1.5
   1-dodecanoyl-sn-glycerol 3-phosphate + H2O => Dodecanoate (n-C12:0) + Glycerol 3-phosphate + H+  (periplasm)
   Genes: WP_076666224.1

92. Phospholipase A2 (phosphatidate, n-C14:0) (periplasm), EC 3.1.1.4
   H2O + 1,2-ditetradecanoyl-sn-glycerol 3-phosphate => 1-tetradecanoyl-sn-glycerol 3-phosphate + H+ + Tetradecanoate (n-C14:0)  (periplasm)

93. Lysophospholipase L1 (2-acylglycerophosphotidate, n-C14:0) (periplasm), EC 3.1.1.5
   1-tetradecanoyl-sn-glycerol 3-phosphate + H2O => Glycerol 3-phosphate + H+ + Tetradecanoate (n-C14:0)  (periplasm)
   Genes: WP_076666224.1

94. Phospholipase A2 (phosphatidate, n-C16:0) (periplasm), EC 3.1.1.4
   H2O + 1,2-dihexadecanoyl-sn-glycerol 3-phosphate => 1-hexadecanoyl-sn-glycerol 3-phosphate + H+ + Hexadecanoate (n-C16:0)  (periplasm)

95. Lysophospholipase L1 (2-acylglycerophosphotidate, n-C16:0) (periplasm), EC 3.1.1.5
   1-hexadecanoyl-sn-glycerol 3-phosphate + H2O => Glycerol 3-phosphate + H+ + Hexadecanoate (n-C16:0)  (periplasm)
   Genes: WP_076666224.1

96. Phospholipase A2 (phosphatidate, n-C16:1) (periplasm)
   H2O + 1,2-dihexadec-9-enoyl-sn-glycerol 3-phosphate => 1-hexadec-9-enoyl-sn-glycerol 3-phosphate + H+ + Hexadecenoate (n-C16:1)  (periplasm)

97. Lysophospholipase L1 (2-acylglycerophosphotidate, n-C16:1) (periplasm)
   1-hexadec-9-enoyl-sn-glycerol 3-phosphate + H2O => Glycerol 3-phosphate + H+ + Hexadecenoate (n-C16:1)  (periplasm)
   Genes: WP_076666224.1

98. Phospholipase A2 (phosphatidate, n-C18:0) (periplasm), EC 3.1.1.4
   H2O + 1,2-dioctadecanoyl-sn-glycerol 3-phosphate => 1-octadecanoyl-sn-glycerol 3-phosphate + H+ + Octadecanoate (n-C18:0)  (periplasm)

99. Lysophospholipase L1 (2-acylglycerophosphotidate, n-C18:0) (periplasm), EC 3.1.1.5
   1-octadecanoyl-sn-glycerol 3-phosphate + H2O => Glycerol 3-phosphate + H+ + Octadecanoate (n-C18:0)  (periplasm)
   Genes: WP_076666224.1

100. Phospholipase A2 (phosphatidate, n-C18:1) (periplasm)
   H2O + 1,2-dioctadec-11-enoyl-sn-glycerol 3-phosphate => 1-octadec-11-enoyl-sn-glycerol 3-phosphate + H+ + Octadecenoate (n-C18:1)  (periplasm)

101. Lysophospholipase L1 (2-acylglycerophosphotidate, n-C18:1) (periplasm)
   1-octadec-11-enoyl-sn-glycerol 3-phosphate + H2O => Glycerol 3-phosphate + H+ + Octadecenoate (n-C18:1)  (periplasm)
   Genes: WP_076666224.1

102. Phospholipase A2 (phosphatidylethanolamine, n-C12:0) (periplasm)
   H2O + Phosphatidylethanolamine (didodecanoyl, n-C12:0) => 1-Acyl-sn-glycero-3-phosphoethanolamine (n-C12:0) + Dodecanoate (n-C12:0) + H+  (periplasm)

103. Lysophospholipase L1 (2-acylglycerophosphoethanolamine, n-C12:0) (periplasm)
   1-Acyl-sn-glycero-3-phosphoethanolamine (n-C12:0) + H2O => Dodecanoate (n-C12:0) + Sn-Glycero-3-phosphoethanolamine + H+  (periplasm)
   Genes: WP_076666224.1

104. Phospholipase A2 (phosphatidylethanolamine, n-C14:0) (periplasm)
   H2O + Phosphatidylethanolamine (ditetradecanoyl, n-C14:0) => 1-Acyl-sn-glycero-3-phosphoethanolamine (n-C14:0) + H+ + Tetradecanoate (n-C14:0)  (periplasm)

105. Lysophospholipase L1 (2-acylglycerophosphoethanolamine, n-C14:0) (periplasm)
   1-Acyl-sn-glycero-3-phosphoethanolamine (n-C14:0) + H2O => Sn-Glycero-3-phosphoethanolamine + H+ + Tetradecanoate (n-C14:0)  (periplasm)
   Genes: WP_076666224.1

106. Phospholipase A2 (phosphatidylethanolamine, n-C14:1) (periplasm)
   H2O + Phosphatidylethanolamine (ditetradec-7-enoyl, n-C14:1) => 1-Acyl-sn-glycero-3-phosphoethanolamine (n-C14:1) + H+ + Tetradecenoate (n-C14:1)  (periplasm)

107. Lysophospholipase L1 (2-acylglycerophosphoethanolamine, n-C14:1) (periplasm)
   1-Acyl-sn-glycero-3-phosphoethanolamine (n-C14:1) + H2O => Sn-Glycero-3-phosphoethanolamine + H+ + Tetradecenoate (n-C14:1)  (periplasm)
   Genes: WP_076666224.1

108. Phospholipase A2 (phosphatidylethanolamine, n-C16:0) (periplasm)
   H2O + Phosphatidylethanolamine (dihexadecanoyl, n-C16:0) => 1-Acyl-sn-glycero-3-phosphoethanolamine (n-C16:0) + H+ + Hexadecanoate (n-C16:0)  (periplasm)

109. Lysophospholipase L1 (2-acylglycerophosphoethanolamine, n-C16:0) (periplasm)
   1-Acyl-sn-glycero-3-phosphoethanolamine (n-C16:0) + H2O => Sn-Glycero-3-phosphoethanolamine + H+ + Hexadecanoate (n-C16:0)  (periplasm)
   Genes: WP_076666224.1

110. Phospholipase A2 (phosphatidylethanolamine, n-C16:1) (periplasm)
   H2O + Phosphatidylethanolamine (dihexadec-9enoyl, n-C16:1) => 1-Acyl-sn-glycero-3-phosphoethanolamine (n-C16:1) + H+ + Hexadecenoate (n-C16:1)  (periplasm)

111. Lysophospholipase L1 (2-acylglycerophosphoethanolamine, n-C16:1) (periplasm)
   1-Acyl-sn-glycero-3-phosphoethanolamine (n-C16:1) + H2O => Sn-Glycero-3-phosphoethanolamine + H+ + Hexadecenoate (n-C16:1)  (periplasm)
   Genes: WP_076666224.1

112. Phospholipase A2 (phosphatidylethanolamine, n-C18:0) (periplasm)
   H2O + Phosphatidylethanolamine (dioctadecanoyl, n-C18:0) => 1-Acyl-sn-glycero-3-phosphoethanolamine (n-C18:0) + H+ + Octadecanoate (n-C18:0)  (periplasm)

113. Lysophospholipase L1 (2-acylglycerophosphoethanolamine, n-C18:0) (periplasm)
   1-Acyl-sn-glycero-3-phosphoethanolamine (n-C18:0) + H2O => Sn-Glycero-3-phosphoethanolamine + H+ + Octadecanoate (n-C18:0)  (periplasm)
   Genes: WP_076666224.1

114. Phospholipase A2 (phosphatidylethanolamine, n-C18:1) (periplasm)
   H2O + Phosphatidylethanolamine (dioctadec-11-enoyl, n-C18:1) => 1-Acyl-sn-glycero-3-phosphoethanolamine (n-C18:1) + H+ + Octadecenoate (n-C18:1)  (periplasm)

115. Lysophospholipase L1 (2-acylglycerophosphoethanolamine, n-C18:1) (periplasm)
   1-Acyl-sn-glycero-3-phosphoethanolamine (n-C18:1) + H2O => Sn-Glycero-3-phosphoethanolamine + H+ + Octadecenoate (n-C18:1)  (periplasm)
   Genes: WP_076666224.1

116. Phospholipase A2 (phosphatidylglycerol, n-C12:0) (periplasm)
   H2O + Phosphatidylglycerol (didodecanoyl, n-C12:0) => 1-Acyl-sn-glycero-3-phosphoglycerol (n-C12:0) + Dodecanoate (n-C12:0) + H+  (periplasm)

117. Lysophospholipase L1 (2-acylglycerophosphoglycerol, n-C12:0) (periplasm)
   1-Acyl-sn-glycero-3-phosphoglycerol (n-C12:0) + H2O => Dodecanoate (n-C12:0) + Glycerophosphoglycerol + H+  (periplasm)
   Genes: WP_076666224.1

118. Phospholipase A2 (phosphatidylglycerol, n-C14:0) (periplasm)
   H2O + Phosphatidylglycerol (ditetradecanoyl, n-C14:0) => 1-Acyl-sn-glycero-3-phosphoglycerol (n-C14:0) + H+ + Tetradecanoate (n-C14:0)  (periplasm)

119. Lysophospholipase L1 (2-acylglycerophosphoglycerol, n-C14:0) (periplasm)
   1-Acyl-sn-glycero-3-phosphoglycerol (n-C14:0) + H2O => Glycerophosphoglycerol + H+ + Tetradecanoate (n-C14:0)  (periplasm)
   Genes: WP_076666224.1

120. Phospholipase A2 (phosphatidylglycerol, n-C16:0) (periplasm)
   H2O + Phosphatidylglycerol (dihexadecanoyl, n-C16:0) => 1-Acyl-sn-glycero-3-phosphoglycerol (n-C16:0) + H+ + Hexadecanoate (n-C16:0)  (periplasm)

121. Lysophospholipase L1 (2-acylglycerophosphoglycerol, n-C16:0) (periplasm)
   1-Acyl-sn-glycero-3-phosphoglycerol (n-C16:0) + H2O => Glycerophosphoglycerol + H+ + Hexadecanoate (n-C16:0)  (periplasm)
   Genes: WP_076666224.1

122. Phospholipase A2 (phosphatidylglycerol, n-C18:0) (periplasm)
   H2O + Phosphatidylglycerol (dioctadecanoyl, n-C18:0) => 1-Acyl-sn-glycero-3-phosphoglycerol (n-C18:0) + H+ + Octadecanoate (n-C18:0)  (periplasm)

123. Lysophospholipase L1 (2-acylglycerophosphoglycerol, n-C18:0) (periplasm)
   1-Acyl-sn-glycero-3-phosphoglycerol (n-C18:0) + H2O => Glycerophosphoglycerol + H+ + Octadecanoate (n-C18:0)  (periplasm)
   Genes: WP_076666224.1

124. Sulfite reductase
   5 H+ + 3 Nicotinamide adenine dinucleotide - reduced + Sulfite => 3 H2O + Hydrogen sulfide + 3 Nicotinamide adenine dinucleotide  (cytosol)

Genes: WP_076666521.1, WP_076669624.1, WP_076672234.1, WP_076670151.1, WP_076668367.1, WP_076669119.1, WP_083704230.1, WP_076667085.1, WP_076666232.1, WP_076666055.1, WP_076671477.1, WP_076666224.1, WP_076668683.1, WP_076672469.1